A KEGG organism pathway
Organism: Fimbriimonas sp. LA-C6 (Prokaryotes > Bacteria > Armatimonadota > Fimbriimonadales)
Genes are placed on KEGG's reference pathway by orthology. The organism may not use every step.
Only part of this genome's gene assignments is listed here.

[Reactions]
  2-(Formamido)-N1-(5'-phosphoribosyl)acetamidine => Aminoimidazole ribotide. ATP + 2-(Formamido)-N1-(5'-phosphoribosyl)acetamidine <=> ADP + Orthophosphate + Aminoimidazole ribotide (R04208, EC 6.3.3.1). Catalysed by phosphoribosylformylglycinamidine cyclo-ligase: purM (DWLAC6_23930).
  Xanthosine 5'-phosphate => GMP. ATP + Xanthosine 5'-phosphate + Ammonia <=> AMP + Diphosphate + GMP (R01230, EC 6.3.5.2). Catalysed by GMP synthase (glutamine-hydrolysing): guaA (DWLAC6_07280).
  Xanthosine 5'-phosphate => GMP. ATP + Xanthosine 5'-phosphate + L-Glutamine + H2O <=> AMP + Diphosphate + GMP + L-Glutamate (R01231, EC 6.3.5.2). Catalysed by GMP synthase (glutamine-hydrolysing): guaA.
  Hypoxanthine => IMP. IMP + Diphosphate <=> Hypoxanthine + 5-Phospho-alpha-D-ribose 1-diphosphate (R01132, EC 2.4.2.8). Catalysed by hypoxanthine phosphoribosyltransferase: hpt (DWLAC6_07270).
  Xanthine => Xanthosine 5'-phosphate. Xanthosine 5'-phosphate + Diphosphate <=> Xanthine + 5-Phospho-alpha-D-ribose 1-diphosphate (R02142, EC 2.4.2.8). Catalysed by hypoxanthine phosphoribosyltransferase: hpt.
  ADP => P1,P4-Bis(5'-adenosyl)tetraphosphate. ADP + ATP <=> Orthophosphate + P1,P4-Bis(5'-adenosyl)tetraphosphate (R00126, EC 2.7.7.53). Catalysed by ATP adenylyltransferase: DWLAC6_28630.
  Guanine => GMP. GMP + Diphosphate <=> Guanine + 5-Phospho-alpha-D-ribose 1-diphosphate (R01229, EC 2.4.2.8). Catalysed by hypoxanthine phosphoribosyltransferase: hpt.
  2',3'-Cyclic AMP => 3'-AMP. 2',3'-Cyclic AMP + H2O <=> 3'-AMP (R03537, EC 3.1.4.16). Catalysed by 2',3'-cyclic-nucleotide 2'-phosphodiesterase: ymdB (DWLAC6_21910).
  2',3'-Cyclic GMP => Guanosine 3'-phosphate. 2',3'-Cyclic GMP + H2O <=> Guanosine 3'-phosphate (R05135, EC 3.1.4.16). Catalysed by 2',3'-cyclic-nucleotide 2'-phosphodiesterase: ymdB.
  Adenylyl sulfate => P1,P4-Bis(5'-adenosyl)tetraphosphate. Adenylyl sulfate + ATP <=> Sulfate + P1,P4-Bis(5'-adenosyl)tetraphosphate (R01618, EC 2.7.7.53). Catalysed by ATP adenylyltransferase: DWLAC6_28630.

The pathway described above: Purine metabolism - Fimbriimonas sp. LA-C6
KEGG pathway fim00230
Class: Metabolism > Nucleotide metabolism
